Organism: Zea mays
Source: MaizeCyc Gramene table (computationally predicted pathway/genome database)

Reactions in order:
1. an [HPr protein]-Nπ-phospho-L-histidine [in] + D-mannopyranose [out] => D-mannopyranose 6-phosphate [in] + an [HPr]-L-histidine [in] (EC 2.7.1.191; location: inner membrane (sensu Gram-negative Bacteria))
   no enzyme is linked to this step in the database
2. D-mannopyranose 6-phosphate <=> β-D-fructofuranose 6-phosphate (EC 5.3.1.8)
   enzyme: Mannose-6-phosphate isomerase, encoded by GBWI-73712, GBWI-66024, GBWI-54465, GBWI-69119, GBWI-61424
   enzyme: mannose-6-phosphate isomerase, encoded by GBWI-68990

Genes (6): GBWI-73712, GBWI-66024, GBWI-54465, GBWI-69119, GBWI-61424, GBWI-68990

Pathway name: D-mannose degradation

Identifier: MANNCAT-PWY
Pathway class: D-Mannose-Degradation
Linked pathways: β-D-fructofuranose 6-phosphate -> glycolysis II (from fructose 6-phosphate)
Evidence in the reference record: experimental

Summary (from the reference record of this pathway):
Note: The existence of this pathway has been computationally predicted in more than one plant species. The set of predicted target species can be identified by clicking on the computer icon in the upper right corner of the pathway page and reading the CURATOR11 references. Preliminary reviews by PMN curators, based on various criteria, indicate that the pathway might be relevant in the predicted target species. Nevertheless, experimental evidence to support the existence of this pathway in these species was not found through a literature scan. General Information: There is no convincing evidence for the occurence of free mannose in plants other than during the breakdown of reserve mannans of seeds and the storage mannans of certain vegetative organs. Release of free mannose from storage polymers requires the cooperative activity of α-glycosidases, β-mannanases and β-mannosidases (for review, see ). Nevertheless, D-mannose is a common constituent of carbohydrates and glycoproteins in the cell wall. Following a study of two hexokinases (HKs) in spinach (hexokinases I and II), which were shown to have very low apparent Km values for mannose and high mannokinase activity, it was postulated that those enzymes might contribute to an apparent lack of free mannose in green leaves. In general, mannose is transported into the cell and phosphorylated by HK with an efficiency comparable to glucose. However, the metabolism of α-D-mannose 6-phosphate by either hexose phosphate isomerase (as depicted in this pathway; EC 5.3.1.8) or hexose-6-phosphate dehydrogenase is inefficient (for review, see [PMID 7827498]).
